Organism: Ruminococcus bovis. Proteins placed by automatic annotation (unreviewed entries).

Sub-pathway: sulfite from sulfate
Step 1 of 3: sulfate adenylyltransferase (EC 2.7.7.4). Genes: cysD (E5Z56_09530, A0A4V1G5A9)
  sulfate + ATP + H(+) = adenosine 5'-phosphosulfate + diphosphate [RHEA:18133]
Step 2 of 3: adenylyl-sulfate kinase (EC 2.7.1.25). Genes: cysC (E5Z56_01625, A0A4P8XT58)
  adenosine 5'-phosphosulfate + ATP = 3'-phosphoadenylyl sulfate + ADP + H(+) [RHEA:24152]

Pathway: hydrogen sulfide biosynthesis (sulfur metabolism) in Ruminococcus bovis.
